# Peroxisome - Nocardia wallacei
KEGG pathway nwl04146
Organism: Nocardia wallacei (Prokaryotes > Bacteria > Actinomycetota > Nocardia)
Derived from the reference map by orthology, which does not show that the pathway is active here.
Class: Cellular Processes > Transport and catabolism

Genes
- NWFMUON74_67790: alpha-methylacyl-CoA racemase [K01796; EC 5.1.99.4]
- NWFMUON74_42470: acyl-CoA oxidase [K00232; EC 1.3.3.6]
- NWFMUON74_05340: putative acyl-CoA ligase [K01897; EC 6.2.1.3]
- NWFMUON74_12700: putative long-chain-fatty-acid--CoA ligase FadD [K01897; EC 6.2.1.3]
- NWFMUON74_26850: acyl-CoA synthetase [K01897; EC 6.2.1.3]
- NWFMUON74_28480: AMP-dependent synthetase [K01897; EC 6.2.1.3]
- NWFMUON74_37000: AMP-dependent synthetase [K01897; EC 6.2.1.3]
- nudC (NWFMUON74_14680): NADH pyrophosphatase [K03426; EC 3.6.1.22]
- NWFMUON74_31710: carnitine O-acetyltransferase [K00624; EC 2.3.1.7]
- NWFMUON74_54630: flavoprotein [K00803; EC 2.5.1.26]
- NWFMUON74_43520: D-amino-acid oxidase [K00273; EC 1.4.3.3]
- icd (NWFMUON74_62470): isocitrate dehydrogenase [NADP] [K00031; EC 1.1.1.42]
- NWFMUON74_13120: hydroxymethylglutaryl-CoA lyase [K01640; EC 4.1.3.4]
- NWFMUON74_03140: catalase [K03781; EC 1.11.1.6]
- NWFMUON74_43700: catalase [K03781; EC 1.11.1.6]
- sodC (NWFMUON74_67240): superoxide dismutase [Cu-Zn] [K04565; EC 1.15.1.1]
- NWFMUON74_00730: superoxide dismutase [K04564; EC 1.15.1.1]
